EMBL GEMs Aneurinibacillus migulanus DSM 2895: Alternate Carbon Metabolism
Organism: Aneurinibacillus migulanus DSM 2895
85 reactions and 93 genes.
The model file names no subsystems; reactions are grouped by the subsystem or pathway that their identifiers have in BiGG, VMH, KEGG or MetaCyc, so a group may be only a fragment of its pathway.

reaction | equation | compartment | EC | gene rule | PMID
2DGLCNRx: 2-dehydro-D-gluconate reductase (NADH) | H+ + NADH + 2-Dehydro-D-gluconate → D-Gluconate + NAD+ | cytosol | - | AF333_RS16355 | -
5DGLCNR: 5-dehydro-D-gluconate reductase | 5-Dehydro-D-gluconate + H+ + NADPH ⇌ D-Gluconate + NADP+ | cytosol | 1.1.1.69 | AF333_RS18590 or AF333_RS16895 | -
GNK: Gluconokinase | ATP + D-Gluconate → 6-Phospho-D-gluconate + ADP + H+ | cytosol | 2.7.1.12 | WP_043066385.1 | -
2DGLCNRy: 2-dehydro-D-gluconate reductase (NADPH) | H+ + NADPH + 2-Dehydro-D-gluconate → D-Gluconate + NADP+ | cytosol | 1.1.1.215 | AF333_RS16355 | -
2HH24DDH1: 2hh24dd hydratase | H2O + 2-Hydroxyhepta-2-4-dienedioate → 2,4-Dihydroxyhept-2-enedioate | cytosol | - | AF333_RS08795 or WP_052812395.1 | -
DHEDAA: 2,4-dihydroxyhept-2-ene-1,7-dioic acid aldolase | 2,4-Dihydroxyhept-2-enedioate → Pyruvate + Succinic semialdehyde | cytosol | 4.1.2.52 | WP_080787566.1 | -
MCITL2: Methylisocitrate lyase | Methylisocitrate ⇌ Pyruvate + Succinate | cytosol | 4.1.3.30 | aepX | -
OCOAT2r: 3-oxoacid CoA-transferase (Succinyl-CoA: 3-methylbutanoate) | Succinyl-CoA + 3-Methylbutanoic acid ⇌ Succinate + Isovaleryl-CoA | cytosol | - | AF333_RS14890 | -
VOR1b: 4-methyl-2-oxopentaoate dehydrogenase (ferredoxin) | 4-Methyl-2-oxopentanoate + CoA + Ferredoxin (oxidized form 4:2) ⇌ CO2 + H+ + Isovaleryl-CoA + Ferredoxin (reduced form 4:2) | cytosol | - | - | -
PPCSCT: Propanoyl-CoA: succinate CoA-transferase | Propanoyl-CoA + Succinate → Propionate (n-C3:0) + Succinyl-CoA | cytosol | 2.8.3.1 | AF333_RS11905 | -
ACCOAL: Acetate-CoA ligase (ADP-forming) | ATP + CoA + Propionate (n-C3:0) → ADP + Phosphate + Propanoyl-CoA | cytosol | 6.2.1.13 | WP_043066331.1 | -
MCITS: 2-methylcitrate synthase | H2O + Oxaloacetate + Propanoyl-CoA → 2-Methylcitrate + CoA + H+ | cytosol | 2.3.3.5 | - | -
MCITD: 2-methylcitrate dehydratase | 2-Methylcitrate → Cis-2-Methylaconitate + H2O | cytosol | 4.2.1.79 | - | -
MICITDr: 2-methylisocitrate dehydratase | Cis-2-Methylaconitate + H2O ⇌ Methylisocitrate | cytosol | 4.2.1.99 | acnA or acnA | -
MMM2: Methylmalonyl-CoA mutase | Succinyl-CoA → (R)-Methylmalonyl-CoA | cytosol | 5.4.99.2 | AF333_RS26485 or (mce and AF333_RS24515) | -
MME: Methylmalonyl-CoA epimerase | (R)-Methylmalonyl-CoA ⇌ (S)-Methylmalonyl-CoA | cytosol | 5.1.99.1 | AF333_RS19535 or AF333_RS14935 | -
MMCD: Methylmalonyl-CoA decarboxylase | H+ + (S)-Methylmalonyl-CoA → CO2 + Propanoyl-CoA | cytosol | 4.1.1.9 | - | -
ACNML: N-Acetylneuraminate lyase | N-Acetylneuraminate → N-Acetyl-D-mannosamine + Pyruvate | cytosol | 4.1.3.3 | - | -
AMANK: N-acetyl-D-mannosamine kinase | N-Acetyl-D-mannosamine + ATP → N-Acetyl-D-mannosamine 6-phosphate + ADP + H+ | cytosol | 2.7.1.60 | hprK | -
AMANAPEr: N-acetylmannosamine 6-phosphate epimerase | N-Acetyl-D-mannosamine 6-phosphate ⇌ N-Acetyl-D-glucosamine 6-phosphate | cytosol | 5.1.3.9 | - | -
AGDC: N-acetylglucosamine-6-phosphate deacetylase | N-Acetyl-D-glucosamine 6-phosphate + H2O → Acetate + D-Glucosamine 6-phosphate | cytosol | 3.5.1.25 | AF333_RS03205 or WP_052812356.1 | -
G6PDA: Glucosamine-6-phosphate deaminase | D-Glucosamine 6-phosphate + H2O → D-Fructose 6-phosphate + Ammonium | cytosol | 3.5.99.6 | nagB | -
MAN6PI: Mannose-6-phosphate isomerase | D-Mannose 6-phosphate ⇌ D-Fructose 6-phosphate | cytosol | 5.3.1.8 | - | -
ALCD1: Alcohol dehydrogenase (methanol) | Methanol + NAD+ ⇌ Formaldehyde + H+ + NADH | cytosol | 1.1.1.244 | AF333_RS12645 | -
ALCD19: Alcohol dehydrogenase (glycerol) | D-Glyceraldehyde + H+ + NADH ⇌ Glycerol + NAD+ | cytosol | 1.1.1.72 | AF333_RS12650 or (WP_043067659.1 and AF333_RS13680) | -
GLYCDx: Glycerol dehydrogenase | Glycerol + NAD+ → Dihydroxyacetone + H+ + NADH | cytosol | 1.1.1.6 | AF333_RS00480 | -
GLYK: Glycerol kinase | ATP + Glycerol → ADP + Glycerol 3-phosphate + H+ | cytosol | 2.7.1.30 | glpK | -
ALCD4: Alcohol dehydrogenase (butanol) | NAD+ + Butanol ⇌ Butanal + H+ + NADH | cytosol | 1.1.1, 1.1.1.- | AF333_RS12645 or AF333_RS12650 or AF333_RS13815 | -
ALDD4: Aldehyde dehydrogenase (butanal, NAD) | Butanal + H2O + NAD+ → Butyrate (n-C4:0) + 2 H+ + NADH | cytosol | - | AF333_RS16730 or AF333_RS01900 | -
ALLTAMH: Allantoate amidohydrolase | Allantoate + 2 H+ + 2 H2O → CO2 + 2 Ammonium + (-)-Ureidoglycolate | cytosol | 3.5.3.9 | AF333_RS12595 | -
ARABDI: L-fucose isomerase | D Arabinose ⇌ D-Ribulose | cytosol | 5.3.1.3 | WP_043067852.1 | -
CDGUNPD: 3,5-cyclic-nucleotide phosphodiesterase | H2O + Cyclic diguanosine monophosphate → H+ + 5-Phosphoguanylyl(3->5)guanosine | cytosol | - | AF333_RS14765 or AF333_RS04790 or AF333_RS08565 or AF333_RS08445 or WP_043067160.1 or WP_043068881.1 or AF333_RS13750 or WP_080787899.1 | -
DRBK: Deoxyribokinase | ATP + Deoxyribose → 2-Deoxy-D-ribose 5-phosphate + ADP + H+ | cytosol | 2.7.1.15 | rbsK | -
DRPA: Deoxyribose-phosphate aldolase | 2-Deoxy-D-ribose 5-phosphate → Acetaldehyde + Glyceraldehyde 3-phosphate | cytosol | 4.1.2.4 | deoC | -
ALDD2x: Aldehyde dehydrogenase (acetaldehyde, NAD) | Acetaldehyde + H2O + NAD+ → Acetate + 2 H+ + NADH | cytosol | 1.2.1.5 | adh or AF333_RS13725 or AF333_RS11320 or AF333_RS16730 or AF333_RS01900 or AF333_RS24690 or WP_080787615.1 | -
ALDD2y: Aldehyde dehydrogenase (acetaldehyde, NADP) | Acetaldehyde + H2O + NADP+ → Acetate + 2 H+ + NADPH | cytosol | 1.2.1.5 | adh | -
TGBPA: Tagatose-bisphosphate aldolase | D-Tagatose 1,6-biphosphate ⇌ Dihydroxyacetone phosphate + Glyceraldehyde 3-phosphate | cytosol | 4.1.2.40 | - | -
PPM2: Phosphopentomutase 2 (deoxyribose) | 2-Deoxy-D-ribose 1-phosphate ⇌ 2-Deoxy-D-ribose 5-phosphate | cytosol | 5.4.2.7 | deoB | -
FFSD: Beta-fructofuranosidase | H2O + Sucrose 6-phosphate → D-Fructose + D-Glucose 6-phosphate | cytosol | 3.2.1.26 | cobU | -
HEX7: Hexokinase (D-fructose:ATP) | ATP + D-Fructose → ADP + D-Fructose 6-phosphate + H+ | cytosol | 2.7.1.4 | AF333_RS24295 | -
PGMT: Phosphoglucomutase | D-Glucose 1-phosphate ⇌ D-Glucose 6-phosphate | cytosol | 5.4.2.5 | glmM | -
FORCT: Formyl-CoA Transferase | Formyl-CoA + Oxalate ⇌ Formate + Oxalyl-CoA | cytosol | 2.8.3.16 | AF333_RS13100 | -
FRUK: Fructose-1-phosphate kinase | ATP + D-Fructose 1-phosphate → ADP + D-Fructose 1,6-bisphosphate + H+ | cytosol | 2.7.1.56 | pfkB | -
GALKr: Galactokinase | ATP + D-Galactose ⇌ ADP + Alpha-D-Galactose 1-phosphate + H+ | cytosol | 2.7.1.6 | csaB | -
UGLT: UDPglucose--hexose-1-phosphate uridylyltransferase | Alpha-D-Galactose 1-phosphate + UDPglucose ⇌ D-Glucose 1-phosphate + UDPgalactose | cytosol | 2.7.7.12 | - | -
UDPG4E: UDPglucose 4-epimerase | UDPglucose ⇌ UDPgalactose | cytosol | 5.1.3.2 | AF333_RS05380 or AF333_RS11205 or WP_043065260.1 or galE or AF333_RS02985 or WP_080787942.1 | -
GLCRD: Glucarate dehydratase | D-Glucarate → 5-Dehydro-4-deoxy-D-glucarate + H2O | cytosol | 4.2.1.40 | - | -
GLCRAL: 5-dehydro-4-deoxyglucarate aldolase | 5-Dehydro-4-deoxy-D-glucarate → 2-Hydroxy-3-oxopropanoate + Pyruvate | cytosol | 4.1.2.20 | WP_080787566.1 | -
HPYRI: Hydroxypyruvate isomerase | Hydroxypyruvate ⇌ 2-Hydroxy-3-oxopropanoate | cytosol | 5.3.1.22 | - | -
GLTPD: Galactitol-1-phosphate dehydrogenase | Galactitol 1-phosphate + NAD+ ⇌ H+ + NADH + D-Tagatose 6-phosphate | cytosol | 1.1.1.251, 1.1.1. | AF333_RS17160 | -
PFK_2: Phosphofructokinase | ATP + D-Tagatose 6-phosphate → ADP + H+ + D-Tagatose 1,6-biphosphate | cytosol | 2.7.1.56 | pfkA | -
GUI1: Glucuronate isomerase (D-glucuronate) | D-Glucuronate ⇌ D-Fructuronate | cytosol | 5.3.1.12 | - | -
MANAO: Mannonate oxidoreductase | D-Mannonate + NAD+ ⇌ D-Fructuronate + H+ + NADH | cytosol | 1.1.1.57 | - | -
HPYRRx: Hydroxypyruvate reductase (NADH) | H+ + Hydroxypyruvate + NADH → (R)-Glycerate + NAD+ | cytosol | 1.1.1.81 | AF333_RS16355 or serA | -
HPYRRy: Hydroxypyruvate reductase (NADPH) | H+ + Hydroxypyruvate + NADPH → (R)-Glycerate + NADP+ | cytosol | 1.1.1.81 | AF333_RS16355 | -
INOSR: Ketoinositol reductase | Myo-Inositol + NADP+ ⇌ H+ + NADPH + 2-Inosose | cytosol | - | iolG | -
LCADi: Lactaldehyde dehydrogenase | H2O + L-Lactaldehyde + NAD+ → 2 H+ + L-Lactate + NADH | cytosol | 1.2.1.22 | adh or AF333_RS16730 or AF333_RS01900 or AF333_RS13815 | -
LCARS: Lacaldehyde reductase (S-propane-1,2-diol forming) | H+ + L-Lactaldehyde + NADH ⇌ (S)-Propane-1,2-diol + NAD+ | cytosol | 1.1.1.77 | AF333_RS20405 | -
PPDD: Propanediol dehydratase | (S)-Propane-1,2-diol → H2O + Propanal | cytosol | 4.2.1.28 | AF333_RS00465 and AF333_RS00460 and AF333_RS00455 | -
ALDD3y: Aldehyde dehydrogenase (propanal, NADP) | H2O + NADP+ + Propanal → 2 H+ + NADPH + Propionate (n-C3:0) | cytosol | - | adh | -
MALDDH: Malate decarboxylating oxidoreductase (decarboxylating) | D-Malate + NAD+ → CO2 + NADH + Pyruvate | cytosol | 1.1.1.83 | AF333_RS13410 or AF333_RS06385 | -
MNNH: D-mannonate hydrolyase | D-Mannonate → 2-Dehydro-3-deoxy-D-gluconate + H2O | cytosol | 4.2.1.8 | uxuA | -
DDGLK: 2-dehydro-3-deoxygluconokinase | 2-Dehydro-3-deoxy-D-gluconate + ATP → 2-Dehydro-3-deoxy-D-gluconate 6-phosphate + ADP + H+ | cytosol | 2.7.1.45 | AF333_RS17170 | -
OP4ENH: 2-oxopent-4-enoate hydratase | H2O + 2-Oxopent-4-enoate → 4-Hydroxy-2-oxopentanoate | cytosol | 4.2.1.80 | AF333_RS08795 or AF333_RS20530 or AF333_RS20500 | -
HOPNTAL: 4-hydroxy-2-oxopentanoate aldolase | 4-Hydroxy-2-oxopentanoate → Acetaldehyde + Pyruvate | cytosol | 4.1.3.39 | dmpG | -
PACCOAL: Phenylacetate-CoA ligase | ATP + CoA + Phenylacetic acid → AMP + Phenylacetyl-CoA + Diphosphate | cytosol | 6.2.1.30 | paaK | -
PACCOAE: Ring 1,2-phenylacetyl-CoA epoxidase (NADPH) | H+ + NADPH + O2 + Phenylacetyl-CoA → H2O + NADP+ + Ring 1,2-epoxyphenylacetyl-CoA | cytosol | - | - | -
REPHACCOAI: Ring 1,2-epoxyphenylacetyl-CoA isomerase (oxepin-CoA forming) | Ring 1,2-epoxyphenylacetyl-CoA ⇌ 2-oxepin-2(3H)-ylideneacetyl-CoA | cytosol | - | AF333_RS14365 | -
OXCOAHDH: Oxepin-CoA hydrolase/ 3-oxo-5,6-dehydrosuberyl-CoA semialdehyde dehydrogenase (NADP+) | 2-oxepin-2(3H)-ylideneacetyl-CoA + 2 H2O + NADP+ → 3-oxo-5,6-dehydrosuberyl-CoA + 2 H+ + NADPH | cytosol | - | AF333_RS25325 | -
OXDHCOAT: 3-oxo-5,6-dehydrosuberyl-CoA thiolase | 3-oxo-5,6-dehydrosuberyl-CoA + CoA → 2,3-dehydroadipyl-CoA + Acetyl-CoA | cytosol | 2.3.1.223 | AF333_RS14365 and AF333_RS14385 | -
DHACOAH: 2,3-dehydroadipyl-CoA hydratase | 2,3-dehydroadipyl-CoA + H2O ⇌ (3S)-3-Hydroxyadipyl-CoA | cytosol | 4.2.1.17 | AF333_RS01665 | -
HADPCOADH3: 3-hydroxyadipyl-CoA dehydrogenase (NAD+) | (3S)-3-Hydroxyadipyl-CoA + NAD+ ⇌ H+ + NADH + 3-Oxoadipyl-CoA | cytosol | 1.1.1.35 | AF333_RS14370 | -
PGLYCP: Phosphoglycolate phosphatase | 2-Phosphoglycolate + H2O → Glycolate + Phosphate | cytosol | 3.1.3.18 | AF333_RS18995 or AF333_RS01480 or ppaX or AF333_RS03595 | -
GLYCTO2: Glycolate oxidase | Glycolate + Ubiquinone-8 → Glyoxylate + Ubiquinol-8 | cytosol | - | AF333_RS14115 and WP_052811727.1 and WP_080787590.1 | -
GLYCTO3: Glycolate oxidase | Glycolate + Menaquinone 8 → Glyoxylate + Menaquinol 8 | cytosol | - | AF333_RS14115 and WP_052811727.1 and WP_080787590.1 | -
GLYCTO4: Glycolate oxidase | 2-Demethylmenaquinone 8 + Glycolate → 2-Demethylmenaquinol 8 + Glyoxylate | cytosol | - | AF333_RS14115 and WP_052811727.1 and WP_080787590.1 | -
PMANM: Phosphomannomutase | D-Mannose 1-phosphate ⇌ D-Mannose 6-phosphate | cytosol | 5.4.2.8 | AF333_RS24930 | -
MN6PP: Mannose 6-phosphate phosphatase | H2O + D-Mannose 6-phosphate → D-Mannose + Phosphate | cytosol | - | AF333_RS04950 | -
HEX4: Hexokinase (D-mannose:ATP) | ATP + D-Mannose → ADP + H+ + D-Mannose 6-phosphate | cytosol | 2.7.1.7 | - | -
PPM: Phosphopentomutase | Alpha-D-Ribose 1-phosphate ⇌ Alpha-D-Ribose 5-phosphate | cytosol | 5.4.2, 5.4.2.2, 5.4.2.7 | deoB | -
RBK: Ribokinase | ATP + D-Ribose → ADP + H+ + Alpha-D-Ribose 5-phosphate | cytosol | 2.7.1.15 | rbsK or AF333_RS23195 | -
SUCR: Sucrose hydrolyzing enzyme | H2O + Sucrose → D-Fructose + D-Glucose | cytosol | 3.2.1.48 | cobU | -
XYLK2: L-xylulokinase | ATP + L-Xylulose → ADP + H+ + L-Xylulose 5-phosphate | cytosol | 2.7.1.53 | AF333_RS01170 | -
X5PL3E: L-xylulose 5-phosphate 3-epimerase | L-Xylulose 5-phosphate → L-Ribulose 5-phosphate | cytosol | 5.1.3.22 | - | -
RBP4E: L-ribulose-phosphate 4-epimerase | L-Ribulose 5-phosphate ⇌ D-Xylulose 5-phosphate | cytosol | 5.1.3.4 | AF333_RS11510 | -

Genes: AF333_RS16355, AF333_RS08795, WP_052812395.1, AF333_RS18590, AF333_RS16895, WP_043066331.1, AF333_RS03205, WP_052812356.1, AF333_RS12645, AF333_RS12650, WP_043067659.1, AF333_RS13680, AF333_RS13815, adh, AF333_RS13725, AF333_RS11320, AF333_RS16730, AF333_RS01900, AF333_RS24690, WP_080787615.1, AF333_RS12595, hprK, WP_043067852.1, AF333_RS14765, AF333_RS04790, AF333_RS08565, AF333_RS08445, WP_043067160.1, WP_043068881.1, AF333_RS13750, WP_080787899.1, AF333_RS17170, AF333_RS01665, WP_080787566.1, rbsK, deoC, cobU, AF333_RS13100, pfkB, nagB, csaB, AF333_RS17160, AF333_RS00480, AF333_RS14115, WP_052811727.1, WP_080787590.1, glpK, WP_043066385.1, AF333_RS14370, AF333_RS24295, dmpG, serA, iolG, AF333_RS20405, AF333_RS13410, AF333_RS06385, aepX, acnA, AF333_RS19535, AF333_RS14935, AF333_RS26485, mce, AF333_RS24515, AF333_RS04950, uxuA, AF333_RS14890, AF333_RS20530, AF333_RS20500, AF333_RS25325, AF333_RS14365, AF333_RS14385, paaK, pfkA, AF333_RS18995, AF333_RS01480, ppaX, AF333_RS03595, glmM, AF333_RS24930, AF333_RS11905, AF333_RS00465, AF333_RS00460, AF333_RS00455, deoB, AF333_RS23195, AF333_RS11510, AF333_RS05380, AF333_RS11205, WP_043065260.1, galE, AF333_RS02985, WP_080787942.1, AF333_RS01170